Organism: Corynebacterium renale. Proteins placed by automatic annotation (unreviewed entries).

Other members. Genes: ATK06_1854 (A0A2A9DQ66)

Pathway: adenosylcobalamin biosynthesis (cofactor biosynthesis) in Corynebacterium renale.
